Folate biosynthesis - Streptomyces peucetius subsp. caesius
KEGG pathway speu00790
Organism: Streptomyces peucetius subsp. caesius (Prokaryotes > Bacteria > Actinomycetota > Streptomyces)
Derived from the reference map by orthology, which does not show that the pathway is active here.
Class: Metabolism > Metabolism of cofactors and vitamins

[Tetrahydrofolate biosynthesis, GTP => THF (module M00126, partly present)]
Step 1: GTP => Formamidopyrimidine nucleoside triphosphate. GTP + H2O <=> Formamidopyrimidine nucleoside triphosphate (R00428, EC 3.5.4.16). Catalysed by GTP cyclohydrolase IA: CGZ69_01155, folE (CGZ69_19830), CGZ69_32265.
Step 2: Formamidopyrimidine nucleoside triphosphate => 2,5-Diaminopyrimidine nucleoside triphosphate. Formamidopyrimidine nucleoside triphosphate + H2O <=> 2,5-Diaminopyrimidine nucleoside triphosphate + Formate (R05046, EC 3.5.4.16). Catalysed by GTP cyclohydrolase IA: CGZ69_01155, folE, CGZ69_32265.
Step 3: 2,5-Diaminopyrimidine nucleoside triphosphate <=> 2,5-Diamino-6-(5'-triphosphoryl-3',4'-trihydroxy-2'-oxopentyl)-amino-4-oxopyrimidine (R05048, EC 3.5.4.16). Catalysed by GTP cyclohydrolase IA: CGZ69_01155, folE, CGZ69_32265.
Step 4: 2,5-Diamino-6-(5'-triphosphoryl-3',4'-trihydroxy-2'-oxopentyl)-amino-4-oxopyrimidine => 7,8-Dihydroneopterin 3'-triphosphate. 7,8-Dihydroneopterin 3'-triphosphate + H2O <=> 2,5-Diamino-6-(5'-triphosphoryl-3',4'-trihydroxy-2'-oxopentyl)-amino-4-oxopyrimidine (R04639, EC 3.5.4.16). Catalysed by GTP cyclohydrolase IA: CGZ69_01155, folE, CGZ69_32265.
Step 5: 7,8-Dihydroneopterin 3'-triphosphate => Dihydroneopterin phosphate. Reaction R04638. No gene is listed for this step.
Step 6: Dihydroneopterin phosphate => 7,8-Dihydroneopterin. Reaction R04621. No gene is listed for this step.
- Alternative to steps 5-6: 7,8-Dihydroneopterin 3'-triphosphate => 7,8-Dihydroneopterin. 7,8-Dihydroneopterin 3'-triphosphate + 3 H2O <=> 7,8-Dihydroneopterin + 3 Orthophosphate (R04620, EC 3.1.3.1). Catalysed by alkaline phosphatase D: CGZ69_04995, CGZ69_08895, CGZ69_09795, CGZ69_23825, CGZ69_32955.
Step 7: 7,8-Dihydroneopterin => 6-(Hydroxymethyl)-7,8-dihydropterin. 7,8-Dihydroneopterin <=> Glycolaldehyde + 6-(Hydroxymethyl)-7,8-dihydropterin (R03504, EC 4.1.2.25). Catalysed by 7,8-dihydroneopterin aldolase/epimerase/oxygenase: folB (CGZ69_19850).
Step 8: 6-(Hydroxymethyl)-7,8-dihydropterin => 6-Hydroxymethyl-7,8-dihydropterin diphosphate. ATP + 6-(Hydroxymethyl)-7,8-dihydropterin <=> AMP + 6-Hydroxymethyl-7,8-dihydropterin diphosphate (R03503, EC 2.7.6.3). Catalysed by 2-amino-4-hydroxy-6-hydroxymethyldihydropteridine diphosphokinase: folK (CGZ69_19845).
Step 9: From the product of step 7: 6-(Hydroxymethyl)-7,8-dihydropterin => Dihydropteroate. 6-(Hydroxymethyl)-7,8-dihydropterin + 4-Aminobenzoate <=> Dihydropteroate + H2O (R03066, EC 2.5.1.15). Catalysed by dihydropteroate synthase: folP (CGZ69_19860).
Step 10: From the product of step 8: 6-Hydroxymethyl-7,8-dihydropterin diphosphate => Dihydropteroate. 6-Hydroxymethyl-7,8-dihydropterin diphosphate + 4-Aminobenzoate <=> Diphosphate + Dihydropteroate (R03067, EC 2.5.1.15). Catalysed by dihydropteroate synthase: folP.
Step 11: Dihydropteroate => Dihydrofolate. ATP + Dihydropteroate + L-Glutamate <=> ADP + Orthophosphate + Dihydrofolate (R02237, EC 6.3.2.12, 6.3.2.17). Catalysed by dihydrofolate synthase / folylpolyglutamate synthase: CGZ69_11940.
Step 12: Dihydrofolate <=> Tetrahydrofolate. Reaction R00936 or R00939. No gene is listed for this step.

[Molybdenum cofactor biosynthesis, GTP => molybdenum cofactor (module M00880, partly present)]
Step 1: GTP => (8S)-3',8-Cyclo-7,8-dihydroguanosine 5'-triphosphate. GTP + S-Adenosyl-L-methionine + Reduced acceptor <=> (8S)-3',8-Cyclo-7,8-dihydroguanosine 5'-triphosphate + 5'-Deoxyadenosine + L-Methionine + Acceptor (R09394, EC 4.1.99.22). Catalysed by GTP 3',8-cyclase: CGZ69_07800.
Step 2: (8S)-3',8-Cyclo-7,8-dihydroguanosine 5'-triphosphate => Precursor Z. (8S)-3',8-Cyclo-7,8-dihydroguanosine 5'-triphosphate + H2O <=> Precursor Z + Diphosphate (R11372, EC 4.6.1.17). Catalysed by cyclic pyranopterin monophosphate synthase: moaC (CGZ69_14680).
Step 3: Precursor Z => Molybdopterin. Precursor Z + 2 Thiocarboxy-[sulfur-carrier protein] <=> Molybdopterin + 2 Sulfur-carrier protein (R09395, EC 2.8.1.12). Catalysed by molybdopterin synthase catalytic subunit: CGZ69_23525.
Step 4: Molybdopterin => Adenylated molybdopterin. Reaction R09726. No gene is listed for this step.
Step 5: Adenylated molybdopterin => Molybdoenzyme molybdenum cofactor. Adenylated molybdopterin + Molybdate <=> Molybdoenzyme molybdenum cofactor + AMP + H2O (R09735, EC 2.10.1.1). Catalysed by molybdopterin molybdotransferase: CGZ69_14685, CGZ69_18235.

[Further reactions]
- GTP => 2,5-Diamino-6-(5-phospho-D-ribosylamino)pyrimidin-4(3H)-one. GTP + 4 H2O <=> Formate + 2,5-Diamino-6-(5-phospho-D-ribosylamino)pyrimidin-4(3H)-one + 2 Orthophosphate (R00425, EC 3.5.4.25). Catalysed by GTP cyclohydrolase II: ribA (CGZ69_18925); 3,4-dihydroxy 2-butanone 4-phosphate synthase / GTP cyclohydrolase II: CGZ69_05655.
- 7,8-Dihydroneopterin => 7,8-Dihydroxanthopterin. 7,8-Dihydroneopterin + Oxygen <=> 7,8-Dihydroxanthopterin + Formate + Glycolaldehyde (R11037, EC 1.13.11.81). Catalysed by 7,8-dihydroneopterin aldolase/epimerase/oxygenase: folB.
- 7,8-Dihydroneopterin <=> 7,8-Dihydromonapterin (R11073, EC 5.1.99.8). Catalysed by 7,8-dihydroneopterin aldolase/epimerase/oxygenase: folB.
- Tetrahydrofolate <=> THF-L-glutamate. ATP + Tetrahydrofolate + L-Glutamate <=> ADP + Orthophosphate + THF-L-glutamate (R00942, EC 6.3.2.17). Catalysed by dihydrofolate synthase / folylpolyglutamate synthase: CGZ69_11940.
- 4a-Hydroxytetrahydrobiopterin => Dihydrobiopterin. 4a-Hydroxytetrahydrobiopterin <=> Dihydrobiopterin + H2O (R04734, EC 4.2.1.96). Catalysed by 4a-hydroxytetrahydrobiopterin dehydratase: CGZ69_30785.
- Chorismate => 4-Amino-4-deoxychorismate. Chorismate + L-Glutamine <=> 4-Amino-4-deoxychorismate + L-Glutamate (R01716, EC 2.6.1.85). Catalysed by para-aminobenzoate synthetase component II: CGZ69_18060; para-aminobenzoate synthetase component I: CGZ69_06200.
- THF-polyglutamate <=> THF-polyglutamate. ATP + THF-polyglutamate(n) + L-Glutamate <=> ADP + Orthophosphate + THF-polyglutamate(n+1) (R04241, EC 6.3.2.17). Catalysed by dihydrofolate synthase / folylpolyglutamate synthase: CGZ69_11940.
